EIF5A hypusination in Penaeus vannamei

Class: Protein modification. Proteins placed by automatic annotation (unreviewed entries).

Member: deoxyhypusine monooxygenase (EC 1.14.99.29). Genes: C7M84_001682 (A0A3R7PQN5)
  [eIF5A protein]-deoxyhypusine + AH2 + O2 = [eIF5A protein]-hypusine + A + H2O [RHEA:14101]
